Asparagine biosynthesis III

Organism: Malus domestica
Source: Plant Reactome R-MDO-1119354; GO: L-asparagine biosynthetic process (GO:0070981)

Inferred computationally, by protein orthology, from the curated rice pathway; names of forms and residue numbers follow that pathway's proteins.

Part of: Amino acid biosynthesis

Steps (the source gives no order):

1. Formation of L-Asn catalyzed by asparagine synthase
L-Gln + L-Asp + ATP + H2O → PPi + L-Glu + L-Asn + AMP
Takes place in: cytosol
Catalysed by: Homologues of asparagine synthetase, asparagine synthase (glutamine-hydrolyzing) activity (EC 6.3.5.4)
Where:
  L-Gln = L-glutamine zwitterion
  L-Asp = L-aspartate(1-)
  L-Glu = L-glutamate(1-)
  L-Asn = L-asparagine zwitterion
  Homologues of asparagine synthetase = any of LOC103432594, MD15G0281100
Follows, from another pathway: Aspartate aminotransferase (in Aspartate biosynthesis I)

2. Aspartate--ammonia ligase
L-Asp + NH3 + ATP → PPi + L-Asn + AMP
Takes place in: cytosol
Catalysed by: Homologues of asparagine synthetase, aspartate-ammonia ligase activity (EC 6.3.1.1)

Genes (2): LOC103432594, MD15G0281100